GDP-alpha-D-mannose biosynthesis in Channa argus

Class: Nucleotide-sugar biosynthesis. Proteins placed by automatic annotation (unreviewed entries).

Sub-pathway: alpha-D-mannose 1-phosphate from D-fructose 6-phosphate
Step 1 of 2: mannose-6-phosphate isomerase (EC 5.3.1.8). Genes: EXN66_Car004190 (A0A6G1PES7)
  D-mannose 6-phosphate = D-fructose 6-phosphate [RHEA:12356]
Step 2 of 2: phosphomannomutase (EC 5.4.2.8). Genes: EXN66_Car002787 (A0A6G1PA28), EXN66_Car016170 (A0A6G1QDS6)
  alpha-D-mannose 1-phosphate = D-mannose 6-phosphate [RHEA:11140]

Not placed at a step:
Other members. Genes: EXN66_Car005939 (A0A6G1PJ59)
